Chlorella Ohadii GEM (fayazsoleymani/c_ohadii_GEM): GABA shunt
Organism: Chlorella ohadii
3 reactions and 4 genes.

1. succinate semialdehyde dehydrogenase;succinate semialdehyde dehydrogenase (NAD+);succinate-semialdehyde dehydrogenase (NAD+), EC 1.2.1.24
   succinate semialdehyde + H2O + NAD+ → 2 H+ + NADH + succinate  (chloroplast)
   Genes: KAI7841059.1
   KEGG R00713

2. glutamate decarboxylase;glutamate decarboxylase B;glutamate decarboxylase A, EC 4.1.1.15
   H+ + L-glutamate → 4-aminobutanoate + CO2  (cytoplasm)
   Genes: KAI7839398.1 or KAI7843098.1
   KEGG R00261

3. 4-aminobutyrate transaminase;gamma-aminobutyrate transaminase;4-aminobutyrate aminotransferase, EC 2.6.1.19
   2-oxoglutarate + GABA → L-glutamate + succinate semialdehyde  (mitochondrion)
   Genes: KAI7841462.1
   KEGG R01648 Closed in the default model.